Vesicle trafficking > anterograde trafficking > Coat protein II (COPII) coatomer machinery > coat protein recruiting > guanyl-nucleotide exchange factor (Sec12)
Spirodela polyrhiza, MapMan bin assignment (MapMan store resource 545)

Identifier: 22.1.1.2.2
Parent bin: Vesicle trafficking > anterograde trafficking > Coat protein II (COPII) coatomer machinery > coat protein recruiting

Genes assigned to this bin (1):
- spipo15g0010300
